Organism: Dyadobacter luteus. Proteins placed by automatic annotation (unreviewed entries).

Member: anhydro-N-acetylmuramic acid kinase (EC 2.7.1.170). Genes: anmK (DSL64_20170, A0A3D8Y7X3)
  1,6-anhydro-N-acetyl-beta-muramate + ATP + H2O = N-acetyl-D-muramate 6-phosphate + ADP + H(+) [RHEA:24952]

Pathway: 1,6-anhydro-N-acetylmuramate degradation (amino-sugar metabolism) in Dyadobacter luteus.
